# Vesicle trafficking > post-Golgi trafficking > clathrin coated vesicle (CCV) machinery > AP-4 vacuole cargo adaptor complex > large subunit beta (AP4B)

Organism: Trochodendron aralioides
Source: MapMan bin assignment (PLAZA 5.0)

Genes assigned to this bin (2):
- TAR626G0957
- TAR383G0857

Identifier: 22.3.1.5.2
Parent bin: Vesicle trafficking > post-Golgi trafficking > clathrin coated vesicle (CCV) machinery > AP-4 vacuole cargo adaptor complex
